Organism: Beta vulgaris
Source: MapMan bin assignment (PLAZA 5.0)

TREX/THO trafficking complex (15):
EL10Ac7g16168, EL10Ac2g04241, EL10Ac7g16751, EL10Ac7g17197, EL10Ac7g15977, EL10Ac1g01836, EL10Ac5g12921, EL10Ac6g15402, EL10Ac8g19177, EL10Ac4g08142, EL10Ac6g14201, EL10Ac7g17261, EL10Ac6g14989, EL10Ac8g20368, EL10Ac8g18619

TREX-2 trafficking complex (6):
EL10Ac2g03504, EL10Ac4g08839, EL10Ac4g09665, EL10Ac5g10777, EL10Ac8g19227, EL10As5g23527

Remodeling (5):
EL10Ac1g01653, EL10Ac4g07695, EL10Ac7g16720, EL10Ac8g19584, EL10As2g23162

MapMan bin: RNA processing > messenger ribonucleoparticle (mRNP) export
Identifier: 16.10
Parent bin: RNA processing
Child terms with annotated genes: RNA processing > messenger ribonucleoparticle (mRNP) export > TREX/THO mRNP trafficking complex (15); RNA processing > messenger ribonucleoparticle (mRNP) export > TREX-2 mRNP trafficking complex (6); RNA processing > messenger ribonucleoparticle (mRNP) export > mRNP remodeling (5)
